Organism: Salipiger marinus. Proteins placed by automatic annotation (unreviewed entries).

Member: 3-hydroxyisobutyrate dehydrogenase (EC 1.1.1.31). Genes: SAMN04487993_1009132 (A0A1G8N360)
  3-hydroxy-2-methylpropanoate + NAD(+) = 2-methyl-3-oxopropanoate + NADH + H(+) [RHEA:17681]

Pathway: L-valine degradation (amino-acid degradation) in Salipiger marinus.
